Organism: Marchantia polymorpha
Source: MapMan bin assignment (PLAZA 5.0)

Genes assigned to this bin (1):
- Mapoly0071s0095

MapMan bin: Protein modification > glycosylation > N-linked glycosylation > complex N-glycan maturation > class-I glucosidase I
Identifier: 18.1.1.6.1
Parent bin: Protein modification > glycosylation > N-linked glycosylation > complex N-glycan maturation
